Methane metabolism - Methanofollis formosanus
KEGG pathway mfk00680
Organism: Methanofollis formosanus (Prokaryotes > Archaea > Methanobacteriota > Methanofollis)
Projected from a reference pathway through KEGG orthologs, so not all of it need apply to this organism.
Class: Metabolism > Energy metabolism

Methane is metabolized principally by methanotrophs and methanogens in the global carbon cycle. Methanotrophs consume methane as the only source of carbon, while methanogens produce methane as a metabolic byproduct. Methylotrophs, which are microorganisms that can obtain energy for growth by oxidizing one-carbon compounds, such as methanol and methane, are situated between methanotrophs and methanogens. Methanogens can obtain energy for growth by converting a limited number of substrates to methane under anaerobic conditions. Three types of methanogenic pathways are known: CO2 to methane, methanol to methane, and acetate to methane. Methanogens use 2-mercaptoethanesulfonate (CoM; coenzyme M) as the terminal methyl carrier in methanogenesis and have four enzymes for CoM biosynthesis. Coenzyme B-Coenzyme M heterodisulfide reductase (Hdr), requiring for the final reaction steps of methanogenic pathway, is divided into two types: cytoplasmic HdrABC in most methanogens and membrane-bound HdrED in Methanosarcina species. In methanotrophs and methyltrophs methane is oxidized to form formaldehyde, which is at the diverging point for further oxidation to CO2 for energy source and assimilation for biosynthesis. There are three pathways that convert formaldehyde to C2 or C3 compounds: serine pathway, ribulose monophosphate pathway, and xylulose monophosphate pathway. The first two pathways are found in prokaryotes and the third is found in yeast. As a special case of methylotrophs, various amines can be used as carbon sources in trimethylamine metabolism.

[Methanogenesis, CO2 => methane (module M00567, complete in this genome)]
1) CO2 => Formylmethanofuran. Formylmethanofuran + 2 Oxidized ferredoxin + H2O <=> Methanofuran + 2 Reduced ferredoxin + CO2 + 2 H+ (R03015, EC 1.2.7.12). Catalysed by formylmethanofuran dehydrogenase subunit A: E2N92_02705, E2N92_06195; formylmethanofuran dehydrogenase subunit B: E2N92_02700, E2N92_06190; formylmethanofuran dehydrogenase subunit C: E2N92_02710, E2N92_06200; formylmethanofuran dehydrogenase subunit D: E2N92_02695, E2N92_06185; 4Fe-4S ferredoxin: E2N92_06160; 4Fe-4S ferredoxin: E2N92_06155; formylmethanofuran dehydrogenase subunit E: E2N92_08640.
2) Formylmethanofuran => 5-Formyl-5,6,7,8-tetrahydromethanopterin. Formylmethanofuran + 5,6,7,8-Tetrahydromethanopterin <=> Methanofuran + 5-Formyl-5,6,7,8-tetrahydromethanopterin (R03390, EC 2.3.1.101). Catalysed by formylmethanofuran--tetrahydromethanopterin N-formyltransferase: fhcD (E2N92_06150).
3) 5-Formyl-5,6,7,8-tetrahydromethanopterin <=> 5,10-Methenyltetrahydromethanopterin. 5,10-Methenyltetrahydromethanopterin + H2O <=> 5-Formyl-5,6,7,8-tetrahydromethanopterin + H+ (R03464, EC 3.5.4.27). Catalysed by methenyltetrahydromethanopterin cyclohydrolase: mch (E2N92_11075).
4) 5,10-Methenyltetrahydromethanopterin => 5,10-Methylenetetrahydromethanopterin. 5,10-Methylenetetrahydromethanopterin + Coenzyme F420 + H+ <=> 5,10-Methenyltetrahydromethanopterin + Reduced coenzyme F420 (R04456, EC 1.5.98.1). Catalysed by methylenetetrahydromethanopterin dehydrogenase: E2N92_06500.
5) 5,10-Methylenetetrahydromethanopterin => 5-Methyl-5,6,7,8-tetrahydromethanopterin. 5,10-Methylenetetrahydromethanopterin + Reduced coenzyme F420 <=> 5-Methyl-5,6,7,8-tetrahydromethanopterin + Coenzyme F420 (R04464, EC 1.5.98.2). Catalysed by 5,10-methylenetetrahydromethanopterin reductase: E2N92_06510.
6) 5-Methyl-5,6,7,8-tetrahydromethanopterin + Coenzyme M <=> 2-(Methylthio)ethanesulfonate. 5-Methyl-5,6,7,8-tetrahydromethanopterin + Coenzyme M + 2 Sodium cation(side 1) <=> 5,6,7,8-Tetrahydromethanopterin + 2-(Methylthio)ethanesulfonate + 2 Sodium cation(side 2) (R04347, EC 7.2.1.4). Catalysed by tetrahydromethanopterin S-methyltransferase subunit A: E2N92_06250, mtrA (E2N92_06260); tetrahydromethanopterin S-methyltransferase subunit B: mtrB (E2N92_06245); tetrahydromethanopterin S-methyltransferase subunit C: E2N92_06240; tetrahydromethanopterin S-methyltransferase subunit D: E2N92_06235; tetrahydromethanopterin S-methyltransferase subunit E: E2N92_06230; tetrahydromethanopterin S-methyltransferase subunit F: E2N92_06255; tetrahydromethanopterin S-methyltransferase subunit H: E2N92_06265.
7) 2-(Methylthio)ethanesulfonate + Coenzyme B => Methane + Coenzyme M 7-mercaptoheptanoylthreonine-phosphate heterodisulfide. Coenzyme B + 2-(Methylthio)ethanesulfonate <=> Coenzyme M 7-mercaptoheptanoylthreonine-phosphate heterodisulfide + Methane (R04541, EC 2.8.4.1). Catalysed by methyl-coenzyme M reductase alpha subunit: mcrA (E2N92_03845), mcrA (E2N92_06225); methyl-coenzyme M reductase beta subunit: mcrB (E2N92_03830), mcrB (E2N92_06205); methyl-coenzyme M reductase gamma subunit: mcrG (E2N92_03840), mcrG (E2N92_06220).
8) Coenzyme M 7-mercaptoheptanoylthreonine-phosphate heterodisulfide => Coenzyme B + Coenzyme M. Coenzyme B + Coenzyme M + 2 Oxidized ferredoxin <=> Coenzyme M 7-mercaptoheptanoylthreonine-phosphate heterodisulfide + 2 Reduced ferredoxin + 2 H+ (R11931, EC 1.8.7.3). Catalysed by heterodisulfide reductase subunit A2: E2N92_10285, E2N92_06175; heterodisulfide reductase subunit B2: hdrB (E2N92_06170); heterodisulfide reductase subunit C2: hdrC (E2N92_06165). Alternatively: Coenzyme B + Coenzyme M + 2 Coenzyme F420 + 2 Reduced ferredoxin + 2 H+ <=> Coenzyme M 7-mercaptoheptanoylthreonine-phosphate heterodisulfide + 2 Reduced coenzyme F420 + 2 Oxidized ferredoxin (R11928, EC 1.8.98.4). Catalysed by heterodisulfide reductase subunit A2: E2N92_10285, E2N92_06175; heterodisulfide reductase subunit B2: hdrB; heterodisulfide reductase subunit C2: hdrC. Alternatively: Coenzyme B + Coenzyme M + 2 Reduced ferredoxin + 2 H+ <=> Coenzyme M 7-mercaptoheptanoylthreonine-phosphate heterodisulfide + 2 Oxidized ferredoxin + 2 Hydrogen (R11943, EC 1.8.98.5). Catalysed by heterodisulfide reductase subunit A2: E2N92_10285, E2N92_06175; heterodisulfide reductase subunit B2: hdrB; heterodisulfide reductase subunit C2: hdrC; F420-non-reducing hydrogenase large subunit: E2N92_04465; F420-non-reducing hydrogenase iron-sulfur subunit: E2N92_06180; F420-non-reducing hydrogenase small subunit: E2N92_04470. Alternatively: Coenzyme B + Coenzyme M + 2 Reduced ferredoxin + 2 CO2 + 2 H+ <=> Coenzyme M 7-mercaptoheptanoylthreonine-phosphate heterodisulfide + 2 Oxidized ferredoxin + 2 Formate (R11944, EC 1.8.98.6). Catalysed by formate dehydrogenase (coenzyme F420) beta subunit: E2N92_03500; heterodisulfide reductase subunit A2: E2N92_10285, E2N92_06175; heterodisulfide reductase subunit B2: hdrB; heterodisulfide reductase subunit C2: hdrC; F420-non-reducing hydrogenase iron-sulfur subunit: E2N92_06180; formate dehydrogenase (coenzyme F420) alpha subunit: E2N92_03505.

[2-Oxocarboxylic acid chain extension, 2-oxoglutarate => 2-oxoadipate => 2-oxopimelate => 2-oxosuberate (module M00608, complete in this genome)]
1) 2-Oxoglutarate + Acetyl-CoA => (R)-2-Hydroxybutane-1,2,4-tricarboxylate. Acetyl-CoA + H2O + 2-Oxoglutarate <=> (R)-2-Hydroxybutane-1,2,4-tricarboxylate + CoA (R00271, EC 2.3.3.14). Catalysed by methanogen homocitrate synthase: aksA (E2N92_06115).
2) (R)-2-Hydroxybutane-1,2,4-tricarboxylate => (Z)-But-1-ene-1,2,4-tricarboxylate. (R)-2-Hydroxybutane-1,2,4-tricarboxylate <=> (Z)-But-1-ene-1,2,4-tricarboxylate + H2O (R03444, EC 4.2.1.114). Catalysed by methanogen homoaconitase large subunit: E2N92_06110; methanogen homoaconitase small subunit: E2N92_06105.
3) (Z)-But-1-ene-1,2,4-tricarboxylate => Homoisocitrate. Homoisocitrate <=> (Z)-But-1-ene-1,2,4-tricarboxylate + H2O (R04371, EC 4.2.1.114). Catalysed by methanogen homoaconitase large subunit: E2N92_06110; methanogen homoaconitase small subunit: E2N92_06105.
* Alternative to steps 2-3: (R)-2-Hydroxybutane-1,2,4-tricarboxylate <=> Homoisocitrate (R09720, EC 4.2.1.114). Catalysed by methanogen homoaconitase large subunit: E2N92_06110; methanogen homoaconitase small subunit: E2N92_06105.
4) Homoisocitrate => 2-Oxoadipate. Homoisocitrate + NAD+ <=> 2-Oxoadipate + CO2 + NADH + H+ (R01934, EC 1.1.1.87). Catalysed by methanogen homoisocitrate dehydrogenase: E2N92_06095.
5) 2-Oxoadipate + Acetyl-CoA => (R)-(Homo)2-citrate. 2-Oxoadipate + Acetyl-CoA + H2O <=> (R)-(Homo)2-citrate + CoA (R08331, EC 2.3.3.-). Catalysed by methanogen homocitrate synthase: aksA.
6) (R)-(Homo)2-citrate => cis-(Homo)2-aconitate. (R)-(Homo)2-citrate <=> cis-(Homo)2-aconitate + H2O (R10392, EC 4.2.1.114). Catalysed by methanogen homoaconitase large subunit: E2N92_06110; methanogen homoaconitase small subunit: E2N92_06105.
7) cis-(Homo)2-aconitate => (-)-threo-Iso(homo)2-citrate. cis-(Homo)2-aconitate + H2O <=> (-)-threo-Iso(homo)2-citrate (R10393, EC 4.2.1.114). Catalysed by methanogen homoaconitase large subunit: E2N92_06110; methanogen homoaconitase small subunit: E2N92_06105.
* Alternative to steps 6-7: (R)-(Homo)2-citrate <=> (-)-threo-Iso(homo)2-citrate (R10391, EC 4.2.1.114). Catalysed by methanogen homoaconitase large subunit: E2N92_06110; methanogen homoaconitase small subunit: E2N92_06105.
8) (-)-threo-Iso(homo)2-citrate => 2-Oxopimelate. (-)-threo-Iso(homo)2-citrate + NAD+ <=> 2-Oxopimelate + CO2 + NADH + H+ (R08214, EC 1.1.1.-). Catalysed by methanogen homoisocitrate dehydrogenase: E2N92_06095.
9) 2-Oxopimelate + Acetyl-CoA => (R)-(Homo)3-citrate. 2-Oxopimelate + Acetyl-CoA + H2O <=> (R)-(Homo)3-citrate + CoA (R08332, EC 2.3.3.-). Catalysed by methanogen homocitrate synthase: aksA.
10) (R)-(Homo)3-citrate => cis-(Homo)3-aconitate. (R)-(Homo)3-citrate <=> cis-(Homo)3-aconitate + H2O (R10395, EC 4.2.1.114). Catalysed by methanogen homoaconitase large subunit: E2N92_06110; methanogen homoaconitase small subunit: E2N92_06105.
11) cis-(Homo)3-aconitate => (-)-threo-Iso(homo)3-citrate. cis-(Homo)3-aconitate + H2O <=> (-)-threo-Iso(homo)3-citrate (R10396, EC 4.2.1.114). Catalysed by methanogen homoaconitase large subunit: E2N92_06110; methanogen homoaconitase small subunit: E2N92_06105.
* Alternative to steps 10-11: (R)-(Homo)3-citrate <=> (-)-threo-Iso(homo)3-citrate (R10394, EC 4.2.1.114). Catalysed by methanogen homoaconitase large subunit: E2N92_06110; methanogen homoaconitase small subunit: E2N92_06105.
12) (-)-threo-Iso(homo)3-citrate => 2-Oxosuberate. (-)-threo-Iso(homo)3-citrate + NAD+ <=> 2-Oxosuberate + CO2 + NADH + H+ (R08215, EC 1.1.1.-). Catalysed by methanogen homoisocitrate dehydrogenase: E2N92_06095.

[F420 biosynthesis, archaea (module M00378, complete in this genome)]
1) 5-Amino-6-(1-D-ribitylamino)uracil => 5-Amino-5-(4-hydroxybenzyl)-6-(D-ribitylimino)-5,6-dihydrouracil. 5-Amino-6-(1-D-ribitylamino)uracil + L-Tyrosine + S-Adenosyl-L-methionine <=> 5-Amino-5-(4-hydroxybenzyl)-6-(D-ribitylimino)-5,6-dihydrouracil + Iminoglycine + L-Methionine + 5'-Deoxyadenosine (R12161, EC 2.5.1.147). Catalysed by 5-amino-6-(D-ribitylamino)uracil---L-tyrosine 4-hydroxyphenyl transferase: cofH (E2N92_07845).
2) 5-Amino-5-(4-hydroxybenzyl)-6-(D-ribitylimino)-5,6-dihydrouracil => 7,8-Didemethyl-8-hydroxy-5-deazariboflavin. 5-Amino-5-(4-hydroxybenzyl)-6-(D-ribitylimino)-5,6-dihydrouracil + S-Adenosyl-L-methionine <=> 7,8-Didemethyl-8-hydroxy-5-deazariboflavin + Ammonia + L-Methionine + 5'-Deoxyadenosine (R12162, EC 4.3.1.32). Catalysed by 7,8-didemethyl-8-hydroxy-5-deazariboflavin synthase: cofG (E2N92_09640).
3) New starting compound: (2S)-2-Phospholactate => (2S)-Lactyl-2-diphospho-5'-guanosine. (2S)-2-Phospholactate + GTP <=> (2S)-Lactyl-2-diphospho-5'-guanosine + Diphosphate (R09397, EC 2.7.7.68). Catalysed by 2-phospho-L-lactate/phosphoenolpyruvate guanylyltransferase: cofC (E2N92_09645).
4) (2S)-Lactyl-2-diphospho-5'-guanosine + 7,8-Didemethyl-8-hydroxy-5-deazariboflavin => Coenzyme F420-0. 7,8-Didemethyl-8-hydroxy-5-deazariboflavin + (2S)-Lactyl-2-diphospho-5'-guanosine <=> Coenzyme F420-0 + GMP (R09398, EC 2.7.8.28). Catalysed by LPPG:FO 2-phospho-L-lactate transferase: E2N92_06890.
5) Coenzyme F420-0 => Coenzyme F420-1. Coenzyme F420-0 + GTP + L-Glutamate <=> Coenzyme F420-1 + GDP + Orthophosphate (R09399, EC 6.3.2.31). Catalysed by coenzyme F420-0:L-glutamate ligase / coenzyme F420-1:gamma-L-glutamate ligase: E2N92_02745.
6) Coenzyme F420-1 => Coenzyme F420. Coenzyme F420-1 + GTP + L-Glutamate <=> Coenzyme F420 + GDP + Orthophosphate (R09400, EC 6.3.2.34). Catalysed by coenzyme F420-0:L-glutamate ligase / coenzyme F420-1:gamma-L-glutamate ligase: E2N92_02745.

[Methanogenesis, acetate => methane (module M00357, partly present)]
1) Acetate <=> Acetyl phosphate. Reaction R00315. No gene is listed for this step.
2) Acetyl phosphate <=> Acetyl-CoA. Reaction R00230. No gene is listed for this step.
* Alternative to steps 1-2: Acetate <=> Acetyl-CoA. ATP + Acetate + CoA <=> AMP + Diphosphate + Acetyl-CoA (R00235, EC 6.2.1.1). Catalysed by acetyl-CoA synthetase: acs (E2N92_08560), E2N92_00075, E2N92_00080, acs (E2N92_03555).
3) Acetyl-CoA => 5-Methyl-5,6,7,8-tetrahydromethanopterin. Acetyl-CoA + 5,6,7,8-Tetrahydromethanopterin <=> CoA + 5-Methyl-5,6,7,8-tetrahydromethanopterin + CO (R09096). Catalysed by acetyl-CoA decarbonylase/synthase, CODH/ACS complex subunit delta: E2N92_11685; acetyl-CoA decarbonylase/synthase, CODH/ACS complex subunit gamma: E2N92_11680.
4) 5-Methyl-5,6,7,8-tetrahydromethanopterin + Coenzyme M <=> 2-(Methylthio)ethanesulfonate. Reaction R04347 (E2N92_06250, mtrA, mtrB, E2N92_06240, E2N92_06235, E2N92_06230, E2N92_06255, E2N92_06265), as in step 6 of module M00567.
5) 2-(Methylthio)ethanesulfonate + Coenzyme B => Methane + Coenzyme M 7-mercaptoheptanoylthreonine-phosphate heterodisulfide. Reaction R04541 (mcrA, mcrB, mcrG), as in step 7 of module M00567.
6) Coenzyme M 7-mercaptoheptanoylthreonine-phosphate heterodisulfide => Coenzyme B + Coenzyme M. Reaction R11931 (E2N92_10285, E2N92_06175, hdrB, hdrC), as in step 8 of module M00567. Alternatively: Reaction R11928 (E2N92_10285, E2N92_06175, hdrB, hdrC), as in step 8 of module M00567. Alternatively: Reaction R11943 (E2N92_10285, E2N92_06175, hdrB, hdrC, E2N92_04465, E2N92_06180, E2N92_04470), as in step 8 of module M00567. Alternatively: Reaction R11944 (E2N92_03500, E2N92_10285, E2N92_06175, hdrB, hdrC, E2N92_06180, E2N92_03505), as in step 8 of module M00567.

[Methanofuran biosynthesis (module M00935, partly present)]
1) D-Glyceraldehyde 3-phosphate => (5-Formylfuran-3-yl)methyl phosphate. (5-Formylfuran-3-yl)methyl phosphate + Orthophosphate + 2 H2O <=> 2 D-Glyceraldehyde 3-phosphate (R10935, EC 4.2.3.153). Catalysed by (5-formylfuran-3-yl)methyl phosphate synthase: E2N92_10785.
2) (5-Formylfuran-3-yl)methyl phosphate => [5-(Aminomethyl)furan-3-yl]methyl phosphate. Reaction R11038. No gene is listed for this step.
3) [5-(Aminomethyl)furan-3-yl]methyl phosphate => [5-(Aminomethyl)furan-3-yl]methyl diphosphate. [5-(Aminomethyl)furan-3-yl]methyl phosphate + ATP <=> [5-(Aminomethyl)furan-3-yl]methyl diphosphate + ADP (R11039, EC 2.7.4.31). Catalysed by 5-(aminomethyl)-3-furanmethanol phosphate kinase: E2N92_08210.
4) New starting compound: L-Tyrosine => Tyramine. L-Tyrosine <=> Tyramine + CO2 (R00736, EC 4.1.1.25). Catalysed by tyrosine decarboxylase / aspartate 1-decarboxylase: mfnA (E2N92_09590).
5) Tyramine => gamma-Glutamyltyramine. ATP + Tyramine + L-Glutamate <=> ADP + Orthophosphate + gamma-Glutamyltyramine (R10902, EC 6.3.4.24). Catalysed by tyramine---L-glutamate ligase: E2N92_03525.
6) [5-(Aminomethyl)furan-3-yl]methyl diphosphate + gamma-Glutamyltyramine => (4-{4-[2-(gamma-L-Glutamylamino)ethyl]phenoxymethyl}furan-2-yl)methanamine. [5-(Aminomethyl)furan-3-yl]methyl diphosphate + gamma-Glutamyltyramine <=> (4-{4-[2-(gamma-L-Glutamylamino)ethyl]phenoxymethyl}furan-2-yl)methanamine + Diphosphate (R11040, EC 2.5.1.131). Catalysed by (4-(4-[2-(gamma-L-glutamylamino)ethyl]phenoxymethyl)furan-2-yl)methanamine synthase: E2N92_03520.

[Further reactions]
* Glycine => L-Serine. 5,10-Methylenetetrahydrofolate + Glycine + H2O <=> Tetrahydrofolate + L-Serine (R00945, EC 2.1.2.1). Catalysed by glycine hydroxymethyltransferase: E2N92_09665.
* 2-Phospho-D-glycerate <=> Phosphoenolpyruvate. 2-Phospho-D-glycerate <=> Phosphoenolpyruvate + H2O (R00658, EC 4.2.1.11). Catalysed by enolase 1/2/3: E2N92_09780.
* Phosphoenolpyruvate => Oxaloacetate. Orthophosphate + Oxaloacetate <=> H2O + Phosphoenolpyruvate + CO2 (R00345, EC 4.1.1.31). Catalysed by phosphoenolpyruvate carboxylase: E2N92_09720.
* Oxaloacetate => (S)-Malate. (S)-Malate + NAD+ <=> Oxaloacetate + NADH + H+ (R00342, EC 1.1.1.37). Catalysed by malate dehydrogenase: E2N92_08225, E2N92_11725.
* (2R)-3-Sulfolactate => 3-Sulfopyruvate. (2R)-3-Sulfolactate + NAD+ <=> 3-Sulfopyruvate + NADH + H+ (R07136, EC 1.1.1.37). Catalysed by malate dehydrogenase: E2N92_08225, E2N92_11725.
* 3-Sulfopyruvate => Sulfoacetaldehyde. 3-Sulfopyruvate <=> Sulfoacetaldehyde + CO2 (R05774, EC 4.1.1.79). Catalysed by sulfopyruvate decarboxylase: comE (E2N92_07655).
* Glycerone phosphate <=> D-Fructose 1,6-bisphosphate. D-Fructose 1,6-bisphosphate <=> Glycerone phosphate + D-Glyceraldehyde 3-phosphate (R01068, EC 4.1.2.13). Catalysed by fructose 1,6-bisphosphate aldolase/phosphatase: E2N92_01870; fructose-bisphosphate aldolase / 6-deoxy-5-ketofructose 1-phosphate synthase: E2N92_01880; fructose-bisphosphate aldolase / 2-amino-3,7-dideoxy-D-threo-hept-6-ulosonate synthase: E2N92_08845, E2N92_08850.
* D-Fructose 1,6-bisphosphate => D-Fructose 6-phosphate. D-Fructose 1,6-bisphosphate + H2O <=> D-Fructose 6-phosphate + Orthophosphate (R00762, EC 3.1.3.11). Catalysed by fructose 1,6-bisphosphate aldolase/phosphatase: E2N92_01870; fructose-1,6-bisphosphatase I: E2N92_01875.
* D-Ribulose 5-phosphate + Formaldehyde <=> D-arabino-Hex-3-ulose 6-phosphate (R05338, EC 4.1.2.43). Catalysed by bifunctional enzyme Fae/Hps: E2N92_03715; 3-hexulose-6-phosphate synthase / 6-phospho-3-hexuloisomerase: E2N92_11430.
* D-arabino-Hex-3-ulose 6-phosphate <=> D-Fructose 6-phosphate (R05339, EC 5.3.1.27). Catalysed by 6-phospho-3-hexuloisomerase: E2N92_10100, hxlB (E2N92_01360); 3-hexulose-6-phosphate synthase / 6-phospho-3-hexuloisomerase: E2N92_11430.
* 3-Phospho-D-glycerate => 3-Phosphonooxypyruvate. 3-Phospho-D-glycerate + NAD+ <=> 3-Phosphonooxypyruvate + NADH + H+ (R01513, EC 1.1.1.95). Catalysed by D-3-phosphoglycerate dehydrogenase / 2-oxoglutarate reductase: E2N92_09580.
* CO2 <=> CO. CO + H2O + 2 Oxidized ferredoxin <=> CO2 + 2 Reduced ferredoxin + 2 H+ (R07157, EC 1.2.7.4). Catalysed by anaerobic carbon-monoxide dehydrogenase catalytic subunit: cooS (E2N92_01250).
* CO => Acetyl-CoA. Acetyl-CoA + Tetrahydrosarcinapterin <=> CoA + 5-Methyl-H4SPT + CO (R10219). Catalysed by acetyl-CoA decarbonylase/synthase, CODH/ACS complex subunit delta: E2N92_11685; acetyl-CoA decarbonylase/synthase, CODH/ACS complex subunit gamma: E2N92_11680.
* L-Serine => 5,10-Methylenetetrahydromethanopterin. L-Serine + 5,6,7,8-Tetrahydromethanopterin <=> 5,10-Methylenetetrahydromethanopterin + Glycine + H2O (R09099, EC 2.1.2.1). Catalysed by glycine hydroxymethyltransferase: E2N92_09665.
* 2-Phospho-D-glycerate <=> 3-Phospho-D-glycerate (R01518, EC 5.4.2.11, 5.4.2.12). Catalysed by 2,3-bisphosphoglycerate-dependent phosphoglycerate mutase: gpmA (E2N92_11425); 2,3-bisphosphoglycerate-independent phosphoglycerate mutase: E2N92_11090.
* Phosphoenolpyruvate => Enolpyruvoyl-2-diphospho-5'-guanosine. Phosphoenolpyruvate + GTP <=> Enolpyruvoyl-2-diphospho-5'-guanosine + Diphosphate (R12646, EC 2.7.7.105). Catalysed by 2-phospho-L-lactate/phosphoenolpyruvate guanylyltransferase: cofC.
* Enolpyruvoyl-2-diphospho-5'-guanosine + 7,8-Didemethyl-8-hydroxy-5-deazariboflavin => Dehydro coenzyme F420-0. Enolpyruvoyl-2-diphospho-5'-guanosine + 7,8-Didemethyl-8-hydroxy-5-deazariboflavin <=> GMP + Dehydro coenzyme F420-0 (R12648, EC 2.7.8.28). Catalysed by LPPG:FO 2-phospho-L-lactate transferase: E2N92_06890.
* Formate => CO2. Formate + Coenzyme F420 <=> CO2 + Reduced coenzyme F420 (R10797, EC 1.17.98.3). Catalysed by formate dehydrogenase (coenzyme F420) beta subunit: E2N92_03500; formate dehydrogenase (coenzyme F420) alpha subunit: E2N92_03505.
* Formylmethanofuran => Formate. Formylmethanofuran + H2O <=> Formate + Methanofuran (R08060, EC 1.2.7.12). Catalysed by formylmethanofuran dehydrogenase subunit A: E2N92_02705, E2N92_06195; formylmethanofuran dehydrogenase subunit B: E2N92_02700, E2N92_06190; formylmethanofuran dehydrogenase subunit C: E2N92_02710, E2N92_06200; formylmethanofuran dehydrogenase subunit D: E2N92_02695, E2N92_06185; 4Fe-4S ferredoxin: E2N92_06160; 4Fe-4S ferredoxin: E2N92_06155; formylmethanofuran dehydrogenase subunit E: E2N92_08640.
* Links Coenzyme M + 5-Methyl-H4SPT and 2-(Methylthio)ethanesulfonate + Tetrahydrosarcinapterin. 5-Methyl-H4SPT + Coenzyme M + 2 Sodium cation(side 1) <=> Tetrahydrosarcinapterin + 2-(Methylthio)ethanesulfonate + 2 Sodium cation(side 2) (R12291, EC 7.2.1.4). Catalysed by tetrahydromethanopterin S-methyltransferase subunit A: E2N92_06250, mtrA; tetrahydromethanopterin S-methyltransferase subunit B: mtrB; tetrahydromethanopterin S-methyltransferase subunit C: E2N92_06240; tetrahydromethanopterin S-methyltransferase subunit D: E2N92_06235; tetrahydromethanopterin S-methyltransferase subunit E: E2N92_06230; tetrahydromethanopterin S-methyltransferase subunit F: E2N92_06255; tetrahydromethanopterin S-methyltransferase subunit H: E2N92_06265.
* Acetyl-CoA => Pyruvate. 2 Reduced ferredoxin + Acetyl-CoA + CO2 + 2 H+ <=> 2 Oxidized ferredoxin + Pyruvate + CoA (R01196, EC 1.2.7.1). Catalysed by pyruvate ferredoxin oxidoreductase alpha subunit: porA (E2N92_11120), porA (E2N92_07465); pyruvate ferredoxin oxidoreductase beta subunit: E2N92_11125, E2N92_07460; pyruvate ferredoxin oxidoreductase delta subunit: E2N92_11115, E2N92_07475; pyruvate ferredoxin oxidoreductase gamma subunit: E2N92_11110; 2-oxoisovalerate/pyruvate ferredoxin oxidoreductase gamma subunit: E2N92_07470.
* Pyruvate => Phosphoenolpyruvate. ATP + Pyruvate + H2O <=> AMP + Phosphoenolpyruvate + Orthophosphate (R00199, EC 2.7.9.2). Catalysed by pyruvate, water dikinase: ppsA (E2N92_09585).
* Coenzyme F420 => Reduced coenzyme F420. Coenzyme F420 + Hydrogen <=> Reduced coenzyme F420 (R03025, EC 1.12.98.1). Catalysed by coenzyme F420 hydrogenase subunit alpha: frhA (E2N92_08390); coenzyme F420 hydrogenase subunit beta: frhB (E2N92_08405), E2N92_05115; coenzyme F420 hydrogenase subunit delta: frhD (E2N92_08395); coenzyme F420 hydrogenase subunit gamma: frhG (E2N92_08400).
* 5,6,7,8-Tetrahydromethanopterin + Formaldehyde => 5,10-Methylenetetrahydromethanopterin. 5,6,7,8-Tetrahydromethanopterin + Formaldehyde <=> 5,10-Methylenetetrahydromethanopterin + H2O (R08058, EC 4.2.1.147). Catalysed by bifunctional enzyme Fae/Hps: E2N92_03715.

[Other genes on the map]
* atwA (E2N92_06720): methyl coenzyme M reductase system, component A2 [K00400]
* mcrC (E2N92_06215): methyl-coenzyme M reductase I operon protein C [K03421]
* mcrD (E2N92_03835): methyl-coenzyme M reductase operon protein D [K03422]
* mcrD (E2N92_06210): methyl-coenzyme M reductase operon protein D [K03422]

[Compounds on the reference map, across all species]
CO2; Pyruvate; Acetyl-CoA; Acetate; Oxaloacetate; Glycine; Glyoxylate; Formate; L-Serine; Formaldehyde; Phosphoenolpyruvate; L-Tyrosine; D-Fructose 6-phosphate; Tetrahydrofolate; Glycerone phosphate; D-Glyceraldehyde 3-phosphate; Methanol; 5,10-Methylenetetrahydrofolate; (S)-Malate; Hydroxypyruvate; Glycerone; 3-Phospho-D-glycerate; D-Ribulose 5-phosphate; Methylamine; Acetyl phosphate; D-Xylulose 5-phosphate; CO; D-Glycerate; 2-Oxoadipate; D-Fructose 1,6-bisphosphate; Tyramine; Dimethylamine; Trimethylamine; Sulfoacetaldehyde; 2-Phospho-D-glycerate; Methanofuran; Coenzyme F420; Formylmethanofuran; O-Phospho-L-serine; S-Formylglutathione; N-Methyl-L-glutamate; Reduced coenzyme F420; Trimethylamine N-oxide; 5,6,7,8-Tetrahydromethanopterin; 5-Formyl-5,6,7,8-tetrahydromethanopterin; Methane; 3-Phosphonooxypyruvate; Coenzyme M; 2-(Methylthio)ethanesulfonate; 5,10-Methenyltetrahydromethanopterin; L-Malyl-CoA; 5,10-Methylenetetrahydromethanopterin; 5-Methyl-5,6,7,8-tetrahydromethanopterin; Coenzyme B; 5-Amino-6-(1-D-ribitylamino)uracil; Coenzyme M 7-mercaptoheptanoylthreonine-phosphate heterodisulfide; 3-Sulfopyruvate; D-arabino-Hex-3-ulose 6-phosphate; (2R)-O-Phospho-3-sulfolactate; (2R)-3-Sulfolactate; S-(Hydroxymethyl)glutathione; (R)-(Homo)2-citrate; 2-Oxopimelate; 2-Oxosuberate; 7-Oxoheptanoic acid; 7-Mercaptoheptanoic acid; 7-Mercaptoheptanoylthreonine; (-)-threo-Iso(homo)2-citrate; (R)-(Homo)3-citrate; (-)-threo-Iso(homo)3-citrate; 5-Methyl-H4SPT; Tetrahydrosarcinapterin; Coenzyme F420-3; Coenzyme F420-1; Coenzyme F420-0; 7,8-Didemethyl-8-hydroxy-5-deazariboflavin; (2S)-Lactyl-2-diphospho-5'-guanosine; (2S)-2-Phospholactate; cis-(Homo)2-aconitate; cis-(Homo)3-aconitate; gamma-Glutamyltyramine; (5-Formylfuran-3-yl)methyl phosphate; [5-(Aminomethyl)furan-3-yl]methyl phosphate; [5-(Aminomethyl)furan-3-yl]methyl diphosphate; (4-{4-[2-(gamma-L-Glutamylamino)ethyl]phenoxymethyl}furan-2-yl)methanamine; 5-Amino-5-(4-hydroxybenzyl)-6-(D-ribitylimino)-5,6-dihydrouracil; Dehydro coenzyme F420-0; Enolpyruvoyl-2-diphospho-5'-guanosine

[Modules complete in this genome]
* F420 biosynthesis, archaea (M00378)
* 2-Oxocarboxylic acid chain extension, 2-oxoglutarate => 2-oxoadipate => 2-oxopimelate => 2-oxosuberate (M00608)
* Methanogenesis, CO2 => methane (M00567)

[Related pathways]
* Glycolysis / Gluconeogenesis; Pentose phosphate pathway; Glycine, serine and threonine metabolism; Lysine biosynthesis; Glyoxylate and dicarboxylate metabolism; Other carbon fixation pathways; Riboflavin metabolism; Folate biosynthesis; Nitrogen metabolism; Sulfur metabolism
